Organism: Bambusicola thoracicus. Proteins placed by automatic annotation (unreviewed entries).

Sub-pathway: L-serine from 3-phospho-D-glycerate
Step 1 of 3: phosphoglycerate dehydrogenase (EC 1.1.1.95). Genes: CIB84_010228 (A0A2P4SPH7)
  (2R)-3-phosphoglycerate + NAD(+) = 3-phosphooxypyruvate + NADH + H(+) [RHEA:12641]
Step 2 of 3: phosphoserine transaminase (EC 2.6.1.52). Genes: CIB84_010724 (A0A2P4SN23)
  O-phospho-L-serine + 2-oxoglutarate = 3-phosphooxypyruvate + L-glutamate [RHEA:14329]
Step 3 of 3: phosphoserine phosphatase (EC 3.1.3.3). Genes: CIB84_000684 (A0A2P4TGV9)
  O-phospho-D-serine + H2O = D-serine + phosphate [RHEA:24873]
  O-phospho-L-serine + H2O = L-serine + phosphate [RHEA:21208]

Pathway: L-serine biosynthesis (amino-acid biosynthesis) in Bambusicola thoracicus.
